Pathway: Fructose and mannose metabolism - Microbacterium terricola
KEGG pathway mtec00051
Organism: Microbacterium terricola (Prokaryotes > Bacteria > Actinomycetota > Microbacterium)
Derived from the reference map by orthology, which does not show that the pathway is active here.
Only part of this genome's gene assignments is listed here.
Class: Metabolism > Carbohydrate metabolism

GDP-Man biosynthesis, Fru-6P => GDP-Man (module M01000, complete in this genome):
1. D-Fructose 6-phosphate <=> D-Mannose 6-phosphate. D-Mannose 6-phosphate <=> D-Fructose 6-phosphate (R00772, EC 5.3.1.8). Catalysed by mannose-6-phosphate isomerase: manA (OAU46_11025).
2. D-Mannose 6-phosphate <=> D-Mannose 1-phosphate (R01818, EC 5.4.2.8). Catalysed by phosphomannomutase: OAU46_11255.
3. D-Mannose 1-phosphate => GDP-mannose. GTP + D-Mannose 1-phosphate <=> Diphosphate + GDP-mannose (R00885, EC 2.7.7.13). Catalysed by mannose-1-phosphate guanylyltransferase: OAU46_11375.

GDP-L-Fuc biosynthesis, GDP-Man => GDP-L-Fuc (module M01016, complete in this genome):
1. GDP-mannose => GDP-4-dehydro-6-deoxy-D-mannose. GDP-mannose <=> GDP-4-dehydro-6-deoxy-D-mannose + H2O (R00888, EC 4.2.1.47). Catalysed by GDPmannose 4,6-dehydratase: gmd (OAU46_12415).
2. GDP-4-dehydro-6-deoxy-D-mannose => GDP-L-fucose. GDP-L-fucose + NADP+ <=> GDP-4-dehydro-6-deoxy-D-mannose + NADPH + H+ (R05692, EC 1.1.1.271). Catalysed by GDP-L-fucose synthase: OAU46_12420.

Further reactions:
* D-Fructose 6-phosphate => D-Fructose 1,6-bisphosphate. ATP + D-Fructose 6-phosphate <=> ADP + D-Fructose 1,6-bisphosphate (R00756, EC 2.7.1.11). Catalysed by ATP-dependent phosphofructokinase / diphosphate-dependent phosphofructokinase: OAU46_10215.
* D-Fructose 1,6-bisphosphate => D-Fructose 6-phosphate. D-Fructose 1,6-bisphosphate + H2O <=> D-Fructose 6-phosphate + Orthophosphate (R00762, EC 3.1.3.11). Catalysed by fructose-1,6-bisphosphatase II: glpX (OAU46_05915).
* D-Fructose 6-phosphate <=> D-Fructose 1,6-bisphosphate. Diphosphate + D-Fructose 6-phosphate <=> Orthophosphate + D-Fructose 1,6-bisphosphate (R00764, EC 2.7.1.90). Catalysed by ATP-dependent phosphofructokinase / diphosphate-dependent phosphofructokinase: OAU46_10215.
* D-Fructose 1,6-bisphosphate <=> D-Glyceraldehyde 3-phosphate. D-Fructose 1,6-bisphosphate <=> Glycerone phosphate + D-Glyceraldehyde 3-phosphate (R01068, EC 4.1.2.13). Catalysed by fructose-bisphosphate aldolase, class II: fbaA (OAU46_05910).
* D-Glyceraldehyde 3-phosphate <=> Glycerone phosphate (R01015, EC 5.3.1.1). Catalysed by triosephosphate isomerase (TIM): tpiA (OAU46_08990).
* D-Fructose 1-phosphate <=> Glycerone phosphate + D-Glyceraldehyde (R02568, EC 4.1.2.13). Catalysed by fructose-bisphosphate aldolase, class II: fbaA.
* D-Fructose 1-phosphate => D-Fructose 1,6-bisphosphate. ATP + D-Fructose 1-phosphate <=> ADP + D-Fructose 1,6-bisphosphate (R13203, EC 2.7.1.56). Catalysed by 1-phosphofructokinase: pfkB (OAU46_06765).
* D-Fructose => D-Fructose 1-phosphate. Protein N(pi)-phospho-L-histidine + D-Fructose <=> Protein histidine + D-Fructose 1-phosphate (R03232, EC 2.7.1.202). Catalysed by fructose PTS system EIIBC or EIIC component: OAU46_06770.
* L-Rhamnose <=> L-Rhamnulose (R02437, EC 5.3.1.14). Catalysed by L-rhamnose isomerase / sugar isomerase: rhaI (OAU46_00935).
* L-Rhamnulose => L-Rhamnulose 1-phosphate. ATP + L-Rhamnulose <=> ADP + L-Rhamnulose 1-phosphate (R03014, EC 2.7.1.5). Catalysed by rhamnulokinase: OAU46_00925.
* alpha-D-Glucose <=> D-Fructose (R00878, EC 5.3.1.5). Catalysed by xylose isomerase: xylA (OAU46_01080).
* D-Sorbitol => alpha-D-Glucose. D-Sorbitol + Oxygen <=> alpha-D-Glucose + Hydrogen peroxide (R11620, EC 1.1.3.41). Catalysed by alditol oxidase: OAU46_02215.
* D-Allose 6-phosphate <=> D-Allulose 6-phosphate (R09030, EC 5.3.1.6). Catalysed by ribose 5-phosphate isomerase B: OAU46_07350.
* D-Mannitol 1-phosphate <=> D-Fructose 6-phosphate. D-Mannitol 1-phosphate + NAD+ <=> D-Fructose 6-phosphate + NADH + H+ (R00758, EC 1.1.1.17). Catalysed by mannitol-1-phosphate 5-dehydrogenase: OAU46_11300.
* Mannitol => D-Mannitol 1-phosphate. Protein N(pi)-phospho-L-histidine + Mannitol <=> Protein histidine + D-Mannitol 1-phosphate (R02704, EC 2.7.1.197). Catalysed by mannitol PTS system EIIA component: OAU46_11295; mannitol PTS system EIICBA or EIICB component: OAU46_11290.

Modules complete in this genome:
* GDP-L-Fuc biosynthesis, GDP-Man => GDP-L-Fuc (M01016)
* GDP-Man biosynthesis, Fru-6P => GDP-Man (M01000)
